pyrimidine deoxyribonucleotides de novo biosynthesis II

Organism: Rosa chinensis
Source: RchinensisCyc enzyme list, placed on PMN pathways by enzyme name (computationally predicted pathway/genome database)

Reactions in order:
1. formate + CTP + H+ => dCTP + CO2 + H2O (EC 1.1.98.6; RXN0-723)
   no enzyme is linked to this step in the database
2. H+ + H2O + dCTP => ammonium + dUTP (EC 3.5.4.13; DCTP-DEAM-RXN)
   no enzyme is linked to this step in the database
3. formate + UTP + H+ => dUTP + CO2 + H2O (EC 1.1.98.6; RXN0-724)
   no enzyme is linked to this step in the database
4. dUTP + H2O => H+ + dUMP + diphosphate (EC 3.6.1.23, 3.6.1.9; DUTP-PYROP-RXN)
   enzyme: dUTP diphosphatase, encoded by RcHm_v2.0_Chr6g0245811, RcHm_v2.0_Chr6g0300871
   follows step 2
5. a 5,10-methylenetetrahydrofolate + dUMP => dTMP + a 7,8-dihydrofolate (EC 2.1.1.45; THYMIDYLATESYN-RXN)
   enzyme: thymidylate synthase, encoded by RcHm_v2.0_Chr6g0265641
6. ATP + dTMP => ADP + dTDP (EC 2.7.4.12, 2.7.4.13, 2.7.4.9; DTMPKI-RXN)
   enzyme: dTMP kinase, encoded by RcHm_v2.0_Chr2g0174641, RcHm_v2.0_Chr4g0426331
7. ATP + dTDP => ADP + dTTP (EC 2.7.4.6; DTDPKIN-RXN)
   no enzyme is linked to this step in the database

Genes (5): RcHm_v2.0_Chr6g0245811, RcHm_v2.0_Chr6g0300871, RcHm_v2.0_Chr6g0265641, RcHm_v2.0_Chr2g0174641, RcHm_v2.0_Chr4g0426331

Identifier: PWY-7187
Pathway class: Pyrimidine Deoxyribonucleotide De Novo Biosynthesis
Part of: superpathway of pyrimidine deoxyribonucleotides de novo biosynthesis (E. coli)
Linked pathways: dCTP -> pyrimidine deoxyribonucleotides de novo biosynthesis I
Evidence in the reference record: experimental
